A KEGG organism pathway
Organism: Duncaniella dubosii (Prokaryotes > Bacteria > Bacteroidota > Duncaniella)
Projected from a reference pathway through KEGG orthologs, so not all of it need apply to this organism.

## Interactions and regulation (reference wiring, genes placed by orthology)
Key: -> activation, -| inhibition, => induced expression, =| repressed expression, --- binding, -+- dissociation, ..> indirect effect, -/- lost interaction, ... state change.
E7747_04515 [MMAB] -> Cob(II)alamin (binding/association)
Cobamide coenzyme -> scpA/mutA
Cobamide coenzyme --- meaB
meaB --- scpA/mutA

## Genes
E7747_04515: cob(I)yrinic acid a,c-diamide adenosyltransferase [K00798; EC 2.5.1.17]
meaB (E7747_06885): methylmalonyl Co-A mutase-associated GTPase MeaB [K07588; EC 3.6.5.-]
scpA (E7747_10295): methylmalonyl-CoA mutase [K01847; EC 5.4.99.2]
mutA (E7747_10300): methylmalonyl-CoA mutase small subunit [K01847; EC 5.4.99.2]

The pathway described above: Cobalamin transport and metabolism - Duncaniella dubosii
KEGG pathway ddb04980
Class: Organismal Systems > Digestive system
